Clusters of the STRING functional association network
Organism: Streptomyces speibonae

Mixed, incl. Response to tellurium ion, and Mitochondrial biogenesis AIM24: GCA_000715605_01101 (Hypothetical protein); yceD_1 (General stress protein 16U); GCA_000715605_01103 (Hypothetical protein); GCA_000715605_01558 (Hypothetical protein); GCA_000715605_01559 (Hypothetical protein); GCA_000715605_01560 (Hypothetical protein); GCA_000715605_01561 (Hypothetical protein); GCA_000715605_01562 (Hypothetical protein); GCA_000715605_01563 (Hypothetical protein); GCA_000715605_01835 (Hypothetical protein); GCA_000715605_01843 (Hypothetical protein); GCA_000715605_01844 (Hypothetical protein); GCA_000715605_01845 (Hypothetical protein); GCA_000715605_01846 (Hypothetical protein); GCA_000715605_01847 (Hypothetical protein); mexR (Multidrug resistance operon repressor); yceD_3 (General stress protein 16U); GCA_000715605_02925 (Hypothetical protein); GCA_000715605_02926 (Hypothetical protein); GCA_000715605_02927 (Putative peroxiredoxin); yceD_4 (General stress protein 16U); yceD_5 (General stress protein 16U); GCA_000715605_02930 (Hypothetical protein); GCA_000715605_02931 (Hypothetical protein); GCA_000715605_02935 (Hypothetical protein); GCA_000715605_02938 (Hypothetical protein); GCA_000715605_03088 (Hypothetical protein); yceC (Stress response protein SCP2); yceD_6 (General stress protein 16U); GCA_000715605_04575 (Hypothetical protein); GCA_000715605_04576 (Hypothetical protein); pknE (Serine/threonine-protein kinase PknE); GCA_000715605_04807 (Hypothetical protein); GCA_000715605_04808 (Hypothetical protein); GCA_000715605_06137 (Hypothetical protein); GCA_000715605_07850 (Hypothetical protein); GCA_000715605_09497 (Hypothetical protein); yceD_7 (General stress protein 16U)
Mixed, incl. Response to tellurium ion, and Mitochondrial biogenesis AIM24: GCA_000715605_01101 (Hypothetical protein); yceD_1 (General stress protein 16U); GCA_000715605_01103 (Hypothetical protein); GCA_000715605_01835 (Hypothetical protein); GCA_000715605_01843 (Hypothetical protein); GCA_000715605_01844 (Hypothetical protein); GCA_000715605_01845 (Hypothetical protein); GCA_000715605_01846 (Hypothetical protein); GCA_000715605_01847 (Hypothetical protein); mexR (Multidrug resistance operon repressor); yceD_3 (General stress protein 16U); GCA_000715605_02925 (Hypothetical protein); GCA_000715605_02926 (Hypothetical protein); GCA_000715605_02927 (Putative peroxiredoxin); yceD_4 (General stress protein 16U); yceD_5 (General stress protein 16U); GCA_000715605_02930 (Hypothetical protein); GCA_000715605_02931 (Hypothetical protein); GCA_000715605_02935 (Hypothetical protein); GCA_000715605_02938 (Hypothetical protein); GCA_000715605_03088 (Hypothetical protein); yceC (Stress response protein SCP2); yceD_6 (General stress protein 16U); GCA_000715605_04575 (Hypothetical protein); GCA_000715605_04576 (Hypothetical protein); pknE (Serine/threonine-protein kinase PknE); GCA_000715605_04807 (Hypothetical protein); GCA_000715605_04808 (Hypothetical protein); GCA_000715605_06137 (Hypothetical protein); GCA_000715605_07850 (Hypothetical protein); GCA_000715605_09497 (Hypothetical protein); yceD_7 (General stress protein 16U)
Response to tellurium ion, and Tellurite resistance protein TerB: GCA_000715605_01101 (Hypothetical protein); yceD_1 (General stress protein 16U); GCA_000715605_01103 (Hypothetical protein); yceD_3 (General stress protein 16U); yceD_4 (General stress protein 16U); yceD_5 (General stress protein 16U); GCA_000715605_02930 (Hypothetical protein); GCA_000715605_02931 (Hypothetical protein); GCA_000715605_02935 (Hypothetical protein); GCA_000715605_02938 (Hypothetical protein); GCA_000715605_03088 (Hypothetical protein); yceC (Stress response protein SCP2); yceD_6 (General stress protein 16U); GCA_000715605_06137 (Hypothetical protein); GCA_000715605_07850 (Hypothetical protein); GCA_000715605_09497 (Hypothetical protein); yceD_7 (General stress protein 16U)
Response to tellurium ion, and Tellurite resistance protein TerB: yceD_4 (General stress protein 16U); yceD_5 (General stress protein 16U); GCA_000715605_02930 (Hypothetical protein); GCA_000715605_02931 (Hypothetical protein); GCA_000715605_03088 (Hypothetical protein); yceD_6 (General stress protein 16U); GCA_000715605_06137 (Hypothetical protein); GCA_000715605_07850 (Hypothetical protein); GCA_000715605_09497 (Hypothetical protein); yceD_7 (General stress protein 16U)
Response to tellurium ion: yceD_4 (General stress protein 16U); yceD_5 (General stress protein 16U); GCA_000715605_02930 (Hypothetical protein); GCA_000715605_02931 (Hypothetical protein); GCA_000715605_03088 (Hypothetical protein)
Protein targeting, and 60Kd inner membrane protein: secE (Protein translocase subunit SecE); ffh (Signal recognition particle protein); ftsY (Signal recognition particle receptor FtsY); secG (Putative protein-export membrane protein SecG); GCA_000715605_03643 (Hypothetical protein); yidC_2 (Membrane protein insertase YidC); GCA_000715605_03823 (Hypothetical protein); GCA_000715605_03826 (Hypothetical protein); secY (Protein translocase subunit SecY); secA (Protein translocase subunit SecA); GCA_000715605_09107 (Hypothetical protein)
Mixed, incl. Mitochondrial biogenesis AIM24, and Domain of unknown function (DUF3817): GCA_000715605_01835 (Hypothetical protein); GCA_000715605_01843 (Hypothetical protein); GCA_000715605_01844 (Hypothetical protein); GCA_000715605_01845 (Hypothetical protein); GCA_000715605_01846 (Hypothetical protein); GCA_000715605_01847 (Hypothetical protein); mexR (Multidrug resistance operon repressor); GCA_000715605_04575 (Hypothetical protein); GCA_000715605_04576 (Hypothetical protein); pknE (Serine/threonine-protein kinase PknE); GCA_000715605_04807 (Hypothetical protein); GCA_000715605_04808 (Hypothetical protein)
Mitochondrial biogenesis AIM24, and Domain of unknown function (DUF3817): GCA_000715605_01843 (Hypothetical protein); GCA_000715605_01844 (Hypothetical protein); GCA_000715605_01845 (Hypothetical protein); GCA_000715605_01846 (Hypothetical protein); GCA_000715605_01847 (Hypothetical protein); mexR (Multidrug resistance operon repressor)
Translocation: secE (Protein translocase subunit SecE); secG (Putative protein-export membrane protein SecG); secY (Protein translocase subunit SecY); secA (Protein translocase subunit SecA); GCA_000715605_09107 (Hypothetical protein)
Mixed, incl. Bacterial protein of unknown function (DUF839), and Von Willebrand factor (vWF) type A domain: GCA_000715605_01558 (Hypothetical protein); GCA_000715605_01559 (Hypothetical protein); GCA_000715605_01560 (Hypothetical protein); GCA_000715605_01561 (Hypothetical protein); GCA_000715605_01562 (Hypothetical protein); GCA_000715605_01563 (Hypothetical protein)
Cellular response to pH, and Sulfite exporter TauE/SafE: ttgW_2 (Putative HTH-type transcriptional regulator TtgW); GCA_000715605_02051 (Hypothetical protein); GCA_000715605_05209 (Hypothetical protein); alx_1 (Inner membrane protein alx); alx_2 (Inner membrane protein alx)
Mixed, incl. Helix_turn_helix ASNC type, and Potassium ion transport: lrp_1 (Leucine-responsive regulatory protein); quiP (Acyl-homoserine lactone acylase QuiP); GCA_000715605_00510 (Hypothetical protein); GCA_000715605_00511 (Hypothetical protein); GCA_000715605_00512 (Hypothetical protein); GCA_000715605_00513 (Hypothetical protein); GCA_000715605_00514 (Hypothetical protein); GCA_000715605_00515 (Hypothetical protein); ppsC_1 (Phthiocerol/phenolphthiocerol synthesis polyketide synthase type I Pps); kch_1 (Voltage-gated potassium channel Kch); GCA_000715605_01616 (Hypothetical protein); lrp_2 (Leucine-responsive regulatory protein); corA_1 (Cobalt/magnesium transport protein CorA); scrK (Fructokinase); psuG (Pseudouridine-5'-phosphate glycosidase); GCA_000715605_03181 (Hypothetical protein); GCA_000715605_03182 (Hypothetical protein); GCA_000715605_03898 (Hypothetical protein); GCA_000715605_03899 (Hypothetical protein); GCA_000715605_03900 (Hypothetical protein); GCA_000715605_03901 (Hypothetical protein); asnC_1 (Regulatory protein AsnC); GCA_000715605_05243 (Hypothetical protein); GCA_000715605_05244 (Hypothetical protein); asnC_5 (Regulatory protein AsnC); GCA_000715605_07879 (Hypothetical protein); GCA_000715605_09417 (Hypothetical protein); decR (DNA-binding transcriptional activator DecR); GCA_000715605_09419 (Hypothetical protein)
Mixed, incl. Helix_turn_helix ASNC type, and Ion channel: lrp_1 (Leucine-responsive regulatory protein); ppsC_1 (Phthiocerol/phenolphthiocerol synthesis polyketide synthase type I Pps); kch_1 (Voltage-gated potassium channel Kch); lrp_2 (Leucine-responsive regulatory protein); corA_1 (Cobalt/magnesium transport protein CorA); scrK (Fructokinase); psuG (Pseudouridine-5'-phosphate glycosidase); GCA_000715605_03181 (Hypothetical protein); GCA_000715605_03182 (Hypothetical protein); GCA_000715605_03898 (Hypothetical protein); GCA_000715605_03899 (Hypothetical protein); GCA_000715605_03900 (Hypothetical protein); GCA_000715605_03901 (Hypothetical protein); asnC_1 (Regulatory protein AsnC); GCA_000715605_05243 (Hypothetical protein); GCA_000715605_05244 (Hypothetical protein); asnC_5 (Regulatory protein AsnC); GCA_000715605_07879 (Hypothetical protein); GCA_000715605_09417 (Hypothetical protein); decR (DNA-binding transcriptional activator DecR); GCA_000715605_09419 (Hypothetical protein)
Mixed, incl. Helix_turn_helix ASNC type, and Ion channel: lrp_1 (Leucine-responsive regulatory protein); ppsC_1 (Phthiocerol/phenolphthiocerol synthesis polyketide synthase type I Pps); kch_1 (Voltage-gated potassium channel Kch); lrp_2 (Leucine-responsive regulatory protein); corA_1 (Cobalt/magnesium transport protein CorA); scrK (Fructokinase); psuG (Pseudouridine-5'-phosphate glycosidase); GCA_000715605_03181 (Hypothetical protein); GCA_000715605_03182 (Hypothetical protein); GCA_000715605_05243 (Hypothetical protein); GCA_000715605_05244 (Hypothetical protein); asnC_5 (Regulatory protein AsnC); GCA_000715605_07879 (Hypothetical protein); GCA_000715605_09417 (Hypothetical protein); decR (DNA-binding transcriptional activator DecR); GCA_000715605_09419 (Hypothetical protein)
Mixed, incl. CorA-like Mg2+ transporter protein, and Pseudouridine synthesis: corA_1 (Cobalt/magnesium transport protein CorA); scrK (Fructokinase); psuG (Pseudouridine-5'-phosphate glycosidase); GCA_000715605_03181 (Hypothetical protein); GCA_000715605_03182 (Hypothetical protein)
Mixed, incl. Helix_turn_helix ASNC type, and Helix_turn_helix, Arsenical Resistance Operon Repressor: GCA_000715605_05243 (Hypothetical protein); GCA_000715605_05244 (Hypothetical protein); asnC_5 (Regulatory protein AsnC); GCA_000715605_07879 (Hypothetical protein); GCA_000715605_09417 (Hypothetical protein); decR (DNA-binding transcriptional activator DecR); GCA_000715605_09419 (Hypothetical protein)
Mixed, incl. Helix_turn_helix ASNC type: GCA_000715605_03898 (Hypothetical protein); GCA_000715605_03899 (Hypothetical protein); GCA_000715605_03900 (Hypothetical protein); GCA_000715605_03901 (Hypothetical protein); asnC_1 (Regulatory protein AsnC)
Mixed, incl. Penicillin amidase, and Regulation of cell size: quiP (Acyl-homoserine lactone acylase QuiP); GCA_000715605_00510 (Hypothetical protein); GCA_000715605_00511 (Hypothetical protein); GCA_000715605_00512 (Hypothetical protein); GCA_000715605_00513 (Hypothetical protein); GCA_000715605_00514 (Hypothetical protein); GCA_000715605_00515 (Hypothetical protein)
Mostly uncharacterized, incl. CrcB-like protein, Camphor Resistance (CrcB), and Antibiotic resistance: cpdA_1 (3',5'-cyclic adenosine monophosphate phosphodiesterase CpdA); GCA_000715605_02507 (Hypothetical protein); GCA_000715605_02508 (Hypothetical protein); GCA_000715605_02793 (Hypothetical protein); ydjZ (TVP38/TMEM64 family inner membrane protein YdjZ); uppP (Undecaprenyl-diphosphatase); GCA_000715605_02822 (Hypothetical protein); GCA_000715605_04973 (Hypothetical protein); GCA_000715605_04974 (Hypothetical protein); GCA_000715605_04975 (Hypothetical protein); GCA_000715605_04978 (Hypothetical protein); GCA_000715605_04979 (Hypothetical protein); bcrC (Undecaprenyl-diphosphatase BcrC); GCA_000715605_05366 (Hypothetical protein); GCA_000715605_05367 (Hypothetical protein); GCA_000715605_05368 (Hypothetical protein); crcB_1 (Putative fluoride ion transporter CrcB); GCA_000715605_05945 (Hypothetical protein); crcB_2 (Putative fluoride ion transporter CrcB); GCA_000715605_05947 (Hypothetical protein); GCA_000715605_05948 (Hypothetical protein); GCA_000715605_06722 (Hypothetical protein); GCA_000715605_06723 (Hypothetical protein)
Mostly uncharacterized, incl. CrcB-like protein, Camphor Resistance (CrcB), and Antibiotic resistance: cpdA_1 (3',5'-cyclic adenosine monophosphate phosphodiesterase CpdA); GCA_000715605_02507 (Hypothetical protein); GCA_000715605_02508 (Hypothetical protein); GCA_000715605_02793 (Hypothetical protein); ydjZ (TVP38/TMEM64 family inner membrane protein YdjZ); uppP (Undecaprenyl-diphosphatase); GCA_000715605_02822 (Hypothetical protein); GCA_000715605_04973 (Hypothetical protein); GCA_000715605_04974 (Hypothetical protein); GCA_000715605_04975 (Hypothetical protein); bcrC (Undecaprenyl-diphosphatase BcrC); crcB_1 (Putative fluoride ion transporter CrcB); GCA_000715605_05945 (Hypothetical protein); crcB_2 (Putative fluoride ion transporter CrcB); GCA_000715605_05947 (Hypothetical protein); GCA_000715605_05948 (Hypothetical protein); GCA_000715605_06722 (Hypothetical protein); GCA_000715605_06723 (Hypothetical protein)
Mixed, incl. CrcB-like protein, Camphor Resistance (CrcB), and Antibiotic resistance: cpdA_1 (3',5'-cyclic adenosine monophosphate phosphodiesterase CpdA); GCA_000715605_02507 (Hypothetical protein); GCA_000715605_02508 (Hypothetical protein); uppP (Undecaprenyl-diphosphatase); GCA_000715605_02822 (Hypothetical protein); bcrC (Undecaprenyl-diphosphatase BcrC); crcB_1 (Putative fluoride ion transporter CrcB); GCA_000715605_05945 (Hypothetical protein); crcB_2 (Putative fluoride ion transporter CrcB); GCA_000715605_05947 (Hypothetical protein); GCA_000715605_05948 (Hypothetical protein)
CrcB-like protein, Camphor Resistance (CrcB), and Helix_turn_helix, Arsenical Resistance Operon Repressor: crcB_1 (Putative fluoride ion transporter CrcB); GCA_000715605_05945 (Hypothetical protein); crcB_2 (Putative fluoride ion transporter CrcB); GCA_000715605_05947 (Hypothetical protein); GCA_000715605_05948 (Hypothetical protein)
Mixed, incl. Nickel cation binding, and ATPase complex: GCA_000715605_02458 (Hypothetical protein); GCA_000715605_02459 (Hypothetical protein); GCA_000715605_02460 (Hypothetical protein); GCA_000715605_02461 (Hypothetical protein); GCA_000715605_02462 (Hypothetical protein); cpsY (Exopolysaccharide phosphotransferase CpsY); GCA_000715605_02464 (Hypothetical protein); GCA_000715605_02465 (Hypothetical protein); GCA_000715605_06895 (Hypothetical protein); relB (Antitoxin RelB); yfiR (Putative HTH-type transcriptional regulator YfiR); ureA (Urease subunit gamma); ureB (Urease subunit beta); ureC (Urease subunit alpha); ureF (Urease accessory protein UreF); ureG (Urease accessory protein UreG); ureD (Urease accessory protein UreD); hypE (Hydrogenase expression/formation protein HypE); hybG (Hydrogenase-2 operon protein HybG); hypF1 (Hydrogenase maturation protein hypF1); hypB (Hydrogenase isoenzymes nickel incorporation protein HypB); hypA (Hydrogenase nickel incorporation protein HypA); GCA_000715605_09728 (Hypothetical protein); hybD (Hydrogenase 2 maturation protease); GCA_000715605_09730 (Hypothetical protein); GCA_000715605_09732 (Hypothetical protein); GCA_000715605_09733 (Hypothetical protein); GCA_000715605_09734 (Hypothetical protein); hyaB (Hydrogenase-1 large chain); GCA_000715605_09740 (Periplasmic [NiFeSe] hydrogenase small subunit); GCA_000715605_09742 (Hypothetical protein)
Mixed, incl. Nickel cation binding, and ATPase complex: GCA_000715605_06895 (Hypothetical protein); relB (Antitoxin RelB); yfiR (Putative HTH-type transcriptional regulator YfiR); ureA (Urease subunit gamma); ureB (Urease subunit beta); ureC (Urease subunit alpha); ureF (Urease accessory protein UreF); ureG (Urease accessory protein UreG); ureD (Urease accessory protein UreD); hypE (Hydrogenase expression/formation protein HypE); hybG (Hydrogenase-2 operon protein HybG); hypF1 (Hydrogenase maturation protein hypF1); hypB (Hydrogenase isoenzymes nickel incorporation protein HypB); hypA (Hydrogenase nickel incorporation protein HypA); GCA_000715605_09728 (Hypothetical protein); hybD (Hydrogenase 2 maturation protease); GCA_000715605_09730 (Hypothetical protein); GCA_000715605_09732 (Hypothetical protein); GCA_000715605_09733 (Hypothetical protein); GCA_000715605_09734 (Hypothetical protein); hyaB (Hydrogenase-1 large chain); GCA_000715605_09740 (Periplasmic [NiFeSe] hydrogenase small subunit)
Mixed, incl. Nickel cation binding, and ATPase complex: hypE (Hydrogenase expression/formation protein HypE); hybG (Hydrogenase-2 operon protein HybG); hypF1 (Hydrogenase maturation protein hypF1); hypB (Hydrogenase isoenzymes nickel incorporation protein HypB); hypA (Hydrogenase nickel incorporation protein HypA); hybD (Hydrogenase 2 maturation protease); GCA_000715605_09730 (Hypothetical protein); GCA_000715605_09732 (Hypothetical protein); GCA_000715605_09733 (Hypothetical protein); GCA_000715605_09734 (Hypothetical protein); hyaB (Hydrogenase-1 large chain); GCA_000715605_09740 (Periplasmic [NiFeSe] hydrogenase small subunit)
Mixed, incl. Enzyme activator activity, and Ferredoxin hydrogenase activity: hybD (Hydrogenase 2 maturation protease); GCA_000715605_09730 (Hypothetical protein); GCA_000715605_09732 (Hypothetical protein); GCA_000715605_09733 (Hypothetical protein); GCA_000715605_09734 (Hypothetical protein); hyaB (Hydrogenase-1 large chain); GCA_000715605_09740 (Periplasmic [NiFeSe] hydrogenase small subunit)
ATPase complex, and Nickel: hypE (Hydrogenase expression/formation protein HypE); hybG (Hydrogenase-2 operon protein HybG); hypF1 (Hydrogenase maturation protein hypF1); hypB (Hydrogenase isoenzymes nickel incorporation protein HypB); hypA (Hydrogenase nickel incorporation protein HypA)
Nickel cation binding: ureA (Urease subunit gamma); ureB (Urease subunit beta); ureC (Urease subunit alpha); ureF (Urease accessory protein UreF); ureG (Urease accessory protein UreG); ureD (Urease accessory protein UreD)
Mixed, incl. Stealth protein CR4, conserved region 4: GCA_000715605_02458 (Hypothetical protein); GCA_000715605_02459 (Hypothetical protein); GCA_000715605_02460 (Hypothetical protein); GCA_000715605_02461 (Hypothetical protein); GCA_000715605_02462 (Hypothetical protein); cpsY (Exopolysaccharide phosphotransferase CpsY); GCA_000715605_02464 (Hypothetical protein); GCA_000715605_02465 (Hypothetical protein)
Mostly uncharacterized, incl. Oxidoreductase activity, acting on paired donors, with incorporation or reduction of molecular oxygen, NAD(P)H as one donor, and incorporation of one atom of oxygen, and FR47-like protein: GCA_000715605_01286 (Hypothetical protein); GCA_000715605_01287 (Hypothetical protein); GCA_000715605_01288 (Hypothetical protein); GCA_000715605_01289 (Hypothetical protein); GCA_000715605_02676 (Hypothetical protein); GCA_000715605_02677 (Hypothetical protein); GCA_000715605_02678 (Hypothetical protein); GCA_000715605_02679 (Hypothetical protein); caeA_2 (Carboxylesterase A); GCA_000715605_03686 (Hypothetical protein); GCA_000715605_03687 (Hypothetical protein); GCA_000715605_03688 (Putative oxidoreductase); GCA_000715605_03689 (Hypothetical protein); GCA_000715605_04377 (Hypothetical protein); GCA_000715605_04378 (Hypothetical protein); GCA_000715605_04379 (Hypothetical protein); GCA_000715605_06000 (Hypothetical protein); GCA_000715605_06002 (Hypothetical protein); GCA_000715605_06003 (Hypothetical protein); GCA_000715605_06004 (Hypothetical protein); GCA_000715605_06005 (Hypothetical protein); GCA_000715605_08927 (Hypothetical protein); GCA_000715605_08928 (Hypothetical protein); GCA_000715605_08929 (Hypothetical protein); GCA_000715605_08930 (Hypothetical protein); GCA_000715605_08931 (Hypothetical protein); GCA_000715605_08971 (Hypothetical protein); GCA_000715605_08973 (Hypothetical protein); GCA_000715605_08974 (Hypothetical protein); GCA_000715605_08975 (Hypothetical protein)
Mostly uncharacterized, incl. FR47-like protein, and N,N-dimethylaniline monooxygenase activity: GCA_000715605_01286 (Hypothetical protein); GCA_000715605_01287 (Hypothetical protein); GCA_000715605_01288 (Hypothetical protein); GCA_000715605_01289 (Hypothetical protein); GCA_000715605_03686 (Hypothetical protein); GCA_000715605_03687 (Hypothetical protein); GCA_000715605_03688 (Putative oxidoreductase); GCA_000715605_03689 (Hypothetical protein); GCA_000715605_06000 (Hypothetical protein); GCA_000715605_06002 (Hypothetical protein); GCA_000715605_06003 (Hypothetical protein); GCA_000715605_06004 (Hypothetical protein); GCA_000715605_06005 (Hypothetical protein); GCA_000715605_08927 (Hypothetical protein); GCA_000715605_08928 (Hypothetical protein); GCA_000715605_08929 (Hypothetical protein); GCA_000715605_08930 (Hypothetical protein); GCA_000715605_08931 (Hypothetical protein)
Mixed, incl. FR47-like protein, and N,N-dimethylaniline monooxygenase activity: GCA_000715605_01286 (Hypothetical protein); GCA_000715605_01287 (Hypothetical protein); GCA_000715605_01288 (Hypothetical protein); GCA_000715605_01289 (Hypothetical protein); GCA_000715605_06000 (Hypothetical protein)
Mixed, incl. Biosynthesis of type II polyketide products, and Bacterial regulatory proteins, tetR family: GCA_000715605_08927 (Hypothetical protein); GCA_000715605_08928 (Hypothetical protein); GCA_000715605_08929 (Hypothetical protein); GCA_000715605_08930 (Hypothetical protein); GCA_000715605_08931 (Hypothetical protein)
Mixed, incl. RF-1 domain, and aminoacyl-tRNA hydrolase activity: ychF (Ribosome-binding ATPase YchF); pth (Peptidyl-tRNA hydrolase); prfA (Peptide chain release factor 1); prmC_1 (Release factor glutamine methyltransferase); ywle (Protein-arginine-phosphatase)
Mostly uncharacterized, incl. Protein of unknown function (DUF4232), and TAP-like protein: GCA_000715605_02676 (Hypothetical protein); GCA_000715605_02677 (Hypothetical protein); GCA_000715605_02678 (Hypothetical protein); GCA_000715605_02679 (Hypothetical protein); caeA_2 (Carboxylesterase A); GCA_000715605_04377 (Hypothetical protein); GCA_000715605_04378 (Hypothetical protein); GCA_000715605_04379 (Hypothetical protein); GCA_000715605_08971 (Hypothetical protein); GCA_000715605_08973 (Hypothetical protein); GCA_000715605_08974 (Hypothetical protein); GCA_000715605_08975 (Hypothetical protein)
Mixed, incl. Protein of unknown function (DUF4232), and Oxidoreductase activity, acting on paired donors, with incorporation or reduction of molecular oxygen, NAD(P)H as one donor, and incorporation of one atom of oxygen: GCA_000715605_04377 (Hypothetical protein); GCA_000715605_04378 (Hypothetical protein); GCA_000715605_04379 (Hypothetical protein); GCA_000715605_08971 (Hypothetical protein); GCA_000715605_08973 (Hypothetical protein); GCA_000715605_08974 (Hypothetical protein); GCA_000715605_08975 (Hypothetical protein)
Mixed, incl. TAP-like protein: GCA_000715605_02676 (Hypothetical protein); GCA_000715605_02677 (Hypothetical protein); GCA_000715605_02678 (Hypothetical protein); GCA_000715605_02679 (Hypothetical protein); caeA_2 (Carboxylesterase A)
Mixed, incl. Sodium:solute symporter family, and Protein of unknown function, DUF485: GCA_000715605_01622 (Hypothetical protein); GCA_000715605_01623 (Hypothetical protein); dctA2 (C4-dicarboxylate transport protein 2); citS (Sensor protein CitS); dpiA (Transcriptional regulatory protein DpiA); GCA_000715605_01811 (Hypothetical protein); GCA_000715605_02004 (Hypothetical protein); GCA_000715605_02621 (Hypothetical protein); GCA_000715605_02623 (Hypothetical protein); GCA_000715605_02624 (Hypothetical protein); dcuS (Sensor histidine kinase DcuS); actP_1 (Cation/acetate symporter ActP); GCA_000715605_02627 (Hypothetical protein); rspR_1 (HTH-type transcriptional repressor RspR); GCA_000715605_02668 (Hypothetical protein); GCA_000715605_02669 (Hypothetical protein); GCA_000715605_02670 (Hypothetical protein); GCA_000715605_02671 (Hypothetical protein); GCA_000715605_02672 (Hypothetical protein); GCA_000715605_02673 (Hypothetical protein); gltT (Proton/sodium-glutamate symport protein); GCA_000715605_03017 (Hypothetical protein); putP (Sodium/proline symporter); GCA_000715605_03400 (Hypothetical protein); GCA_000715605_03401 (Hypothetical protein); actP_2 (Cation/acetate symporter ActP); actP_3 (Cation/acetate symporter ActP); GCA_000715605_03939 (Hypothetical protein); GCA_000715605_05818 (Hypothetical protein); lutR_2 (HTH-type transcriptional regulator LutR); GCA_000715605_06175 (Hypothetical protein); GCA_000715605_06915 (Hypothetical protein); asnC_4 (Regulatory protein AsnC); lytR (Sensory transduction protein LytR); GCA_000715605_06918 (Hypothetical protein); actP_4 (Cation/acetate symporter ActP); yehU (Sensor histidine kinase YehU); pucR_7 (Purine catabolism regulatory protein); GCA_000715605_07423 (Hypothetical protein); GCA_000715605_08575 (Hypothetical protein); GCA_000715605_09174 (Hypothetical protein); actP_5 (Cation/acetate symporter ActP); GCA_000715605_09576 (Hypothetical protein); GCA_000715605_09578 (Hypothetical protein); citT (Transcriptional regulatory protein CitT)
